Gut microbiome atlas model msp_1661: Glycine, serine and threonine metabolism
Organism: unclassified Acholeplasmatales (metagenomic species pangenome msp_1661)
12 reactions.
The model file names no subsystems; reactions are grouped by the subsystem or pathway that their identifiers have in BiGG, VMH, KEGG or MetaCyc, so a group may be only a fragment of its pathway.

reaction | equation | compartment | EC | gene rule | PMID
rxn00165: L-serine ammonia-lyase | L-Serine -> NH3 + Pyruvate | cytosol | 4.2.1.13, 4.3.1.15, 4.3.1.17, 4.3.1.19 | - | -
rxn00422: L-Serine:pyruvate aminotransferase | Pyruvate + L-Serine <-> L-Alanine + Hydroxypyruvate | cytosol | 2.6.1.51 | - | -
rxn00424: L-Serine:glyoxylate aminotransferase | Glyoxalate + L-Serine <-> Glycine + Hydroxypyruvate | cytosol | 2.6.1.45 | - | -
rxn00275: Glycine:2-oxoglutarate aminotransferase | 2-Oxoglutarate + Glycine <-> L-Glutamate + Glyoxalate | cytosol | 2.6.1.4 | - | -
rxn00337: ATP:L-aspartate 4-phosphotransferase | ATP + L-Aspartate + H+ <-> ADP + 4-Phospho-L-aspartate | cytosol | 2.7.2.4 | - | -
rxn01643: L-Aspartate-4-semialdehyde:NADP+ oxidoreductase (phosphorylating) | NADP + Phosphate + L-Aspartate4-semialdehyde <-> NADPH + 4-Phospho-L-aspartate | cytosol | 1.2.1.11 | - | -
rxn00742: L-Cystathionine Lysteine-lyase (deaminating) | H2O + Cystathionine <-> NH3 + L-Cysteine + 2-Oxobutyrate | cytosol | 4.4.1.1 | - | -
rxn01101: 3-Phospho-D-glycerate:NAD+ 2-oxidoreductase | NADH + H+ + 3-Phosphonooxypyruvate -> NAD + 3-Phosphoglycerate | cytosol | 1.1.1.95 | - | -
rxn01300: ATP:L-homoserine O-phosphotransferase | ATP + L-Homoserine -> ADP + O-Phospho-L-homoserine | cytosol | 2.7.1.39 | - | -
rxn01069: O-Phospho-L-homoserine phospho-lyase (adding water) | H2O + O-Phospho-L-homoserine -> Phosphate + H+ + L-Threonine | cytosol | 4.2.3.1, 4.2.99.2 | - | -
rxn01964: L-Serine hydro-lyase (adding indoleglycerol-phosphate) | L-Serine + Indoleglycerol phosphate -> H2O + L-Tryptophan + Glyceraldehyde3-phosphate | cytosol | 4.2.1.20 | - | -
rxn07465: L-2,4-diaminobutanoate carboxy-lyase | H+ + L-2,4-Diaminobutyrate -> CO2 + 1,3-Propanediamine | cytosol | 4.1.1.86 | - | -